Organism: Phyllostachys edulis
Source: MapMan bin assignment (PLAZA 5.0)

Genes assigned to this bin (12):
PH02Gene02201, PH02Gene04610, PH02Gene15448, PH02Gene15936, PH02Gene16691, PH02Gene17659, PH02Gene18129, PH02Gene24982, PH02Gene34932, PH02Gene42249, PH02Gene44190, PH02Gene49392

MapMan bin: RNA biosynthesis > transcriptional regulation > transcription factor (EIL)
Identifier: 15.5.11
Parent bin: RNA biosynthesis > transcriptional regulation
